Organism: Amborella trichopoda
Source: MapMan bin assignment (PLAZA 5.0)

Genes assigned to this bin (1):
- ATR0763G099

MapMan bin: Cellular respiration > oxidative phosphorylation > cytochrome c oxidase complex > accessory assembly components > membrane insertase component COX18/Oxa1
Identifier: 2.4.5.2.6
Parent bin: Cellular respiration > oxidative phosphorylation > cytochrome c oxidase complex > accessory assembly components
